# Histidine metabolism - Paracoccus versutus
KEGG pathway pver00340
Organism: Paracoccus versutus (Prokaryotes > Bacteria > Alphaproteobacteria > Paracoccus)
Genes are placed on KEGG's reference pathway by orthology. The organism may not use every step.
Class: Metabolism > Amino acid metabolism

Histidine degradation, histidine => N-formiminoglutamate => glutamate (module M00045, complete in this genome)
1) L-Histidine => Urocanate. L-Histidine <=> Urocanate + Ammonia (R01168, EC 4.3.1.3). Catalysed by histidine ammonia-lyase: hutH (E3U25_16820).
2) Urocanate => 4-Imidazolone-5-propanoate. 4-Imidazolone-5-propanoate <=> Urocanate + H2O (R02914, EC 4.2.1.49). Catalysed by urocanate hydratase: E3U25_16800.
3) 4-Imidazolone-5-propanoate => N-Formimino-L-glutamate. 4-Imidazolone-5-propanoate + H2O <=> N-Formimino-L-glutamate (R02288, EC 3.5.2.7). Catalysed by imidazolonepropionase: E3U25_16825.
4) N-Formimino-L-glutamate => N-Formyl-L-glutamate. N-Formimino-L-glutamate + H2O <=> N-Formyl-L-glutamate + Ammonia (R02286, EC 3.5.3.13). Catalysed by formimidoylglutamate deiminase: E3U25_16830.
5) N-Formyl-L-glutamate => L-Glutamate. N-Formyl-L-glutamate + H2O <=> Formate + L-Glutamate (R00525, EC 3.5.1.68). Catalysed by N-formylglutamate deformylase: hutG (E3U25_16815).

Histidine biosynthesis, PRPP => histidine (module M00026, partly present)
1) 5-Phospho-alpha-D-ribose 1-diphosphate <=> 1-(5-Phospho-D-ribosyl)-ATP. 1-(5-Phospho-D-ribosyl)-ATP + Diphosphate <=> ATP + 5-Phospho-alpha-D-ribose 1-diphosphate (R01071, EC 2.4.2.17). Catalysed by ATP phosphoribosyltransferase: E3U25_04290.
2) 1-(5-Phospho-D-ribosyl)-ATP => Phosphoribosyl-AMP. 1-(5-Phospho-D-ribosyl)-ATP + H2O <=> Phosphoribosyl-AMP + Diphosphate (R04035, EC 3.6.1.31). Catalysed by phosphoribosyl-ATP pyrophosphohydrolase: E3U25_04445.
3) Phosphoribosyl-AMP => 5-(5-Phospho-D-ribosylaminoformimino)-1-(5-phosphoribosyl)-imidazole-4-carboxamide. Phosphoribosyl-AMP + H2O <=> 5-(5-Phospho-D-ribosylaminoformimino)-1-(5-phosphoribosyl)-imidazole-4-carboxamide (R04037, EC 3.5.4.19). Catalysed by phosphoribosyl-AMP cyclohydrolase: hisI (E3U25_06470).
4) 5-(5-Phospho-D-ribosylaminoformimino)-1-(5-phosphoribosyl)-imidazole-4-carboxamide <=> N-(5'-Phospho-D-1'-ribulosylformimino)-5-amino-1-(5''-phospho-D-ribosyl)-4-imidazolecarboxamide (R04640, EC 5.3.1.16). Catalysed by phosphoribosylformimino-5-aminoimidazole carboxamide ribotide isomerase: hisA (E3U25_04455).
5) N-(5'-Phospho-D-1'-ribulosylformimino)-5-amino-1-(5''-phospho-D-ribosyl)-4-imidazolecarboxamide => D-erythro-1-(Imidazol-4-yl)glycerol 3-phosphate. N-(5'-Phospho-D-1'-ribulosylformimino)-5-amino-1-(5''-phospho-D-ribosyl)-4-imidazolecarboxamide + L-Glutamine <=> D-erythro-1-(Imidazol-4-yl)glycerol 3-phosphate + 1-(5'-Phosphoribosyl)-5-amino-4-imidazolecarboxamide + L-Glutamate (R04558, EC 4.3.2.10). Catalysed by imidazole glycerol-phosphate synthase subunit HisF: hisF (E3U25_04450); imidazole glycerol-phosphate synthase subunit HisH: hisH (E3U25_04465).
6) D-erythro-1-(Imidazol-4-yl)glycerol 3-phosphate => 3-(Imidazol-4-yl)-2-oxopropyl phosphate. D-erythro-1-(Imidazol-4-yl)glycerol 3-phosphate <=> 3-(Imidazol-4-yl)-2-oxopropyl phosphate + H2O (R03457, EC 4.2.1.19). Catalysed by imidazoleglycerol-phosphate dehydratase: hisB (E3U25_04470).
7) 3-(Imidazol-4-yl)-2-oxopropyl phosphate <=> L-Histidinol phosphate. L-Histidinol phosphate + 2-Oxoglutarate <=> 3-(Imidazol-4-yl)-2-oxopropyl phosphate + L-Glutamate (R03243, EC 2.6.1.9). Catalysed by histidinol-phosphate aminotransferase: E3U25_14115, E3U25_22740, E3U25_24715.
8) L-Histidinol phosphate => L-Histidinol. Reaction R03013. No gene is listed for this step.
9) L-Histidinol => L-Histidinal. L-Histidinol + NAD+ <=> L-Histidinal + NADH + H+ (R03012, EC 1.1.1.23). Catalysed by histidinol dehydrogenase: hisD (E3U25_23650).
10) L-Histidinal => L-Histidine. L-Histidinal + H2O + NAD+ <=> L-Histidine + NADH + H+ (R01163, EC 1.1.1.23). Catalysed by histidinol dehydrogenase: hisD.

Further reactions
L-Glutamate + L-Cysteine => gamma-L-Glutamyl-L-cysteine. ATP + L-Glutamate + L-Cysteine <=> ADP + Orthophosphate + gamma-L-Glutamyl-L-cysteine (R00894, EC 6.3.2.2). Catalysed by glutamate---cysteine ligase: E3U25_10355.
Imidazole-4-acetaldehyde => Imidazole-4-acetate. Imidazole-4-acetaldehyde + NAD+ + H2O <=> Imidazole-4-acetate + NADH + H+ (R04065, EC 1.2.1.3). Catalysed by aldehyde dehydrogenase (NAD+): E3U25_00605, E3U25_03370, E3U25_03875, E3U25_05970, E3U25_08725, E3U25_12470, E3U25_12670, E3U25_12680, E3U25_12710, E3U25_19460, E3U25_20410.

Modules complete in this genome
Histidine degradation, histidine => N-formiminoglutamate => glutamate (M00045)
